LPS core biosynthesis in Chryseobacterium bernardetii

Class: Bacterial outer membrane biogenesis. Proteins placed by automatic annotation (unreviewed entries).

Member: lipid IVA 3-deoxy-D-manno-octulosonic acid transferase (EC 2.4.99.12). Genes: EG339_03300 (A0A3G6TAS3)
  lipid IVA (E. coli) + CMP-3-deoxy-beta-D-manno-octulosonate = alpha-Kdo-(2->6)-lipid IVA (E. coli) + CMP + H(+) [RHEA:28066]
